Organism: Brassica rapa
Source: MapMan bin assignment (PLAZA 5.0)

Genes assigned to this bin (8):
BraA03t12474Z, BraA09t41532Z, BraA05t21986Z, BraA06t27276Z, BraA06t27333Z, BraA01t03689Z, BraA05t23137Z, BraA09t37928Z

MapMan bin: Lipid metabolism > glycerolipid biosynthesis > diacylglycerol > phosphatidate phosphatase (LPP-alpha)
Identifier: 5.2.2.1
Parent bin: Lipid metabolism > glycerolipid biosynthesis > diacylglycerol
